# Glycolysis (SMP0502076)

Organism: Burkholderia cepacia GG4
Category: Metabolite Pathway / Metabolic
Propagated by homology from SMP0290558

## Proteins
Transporter; Phosphoenolpyruvate--protein phosphotransferase; Glucose-6-phosphate isomerase; Ribokinase; Glyceraldehyde-3-phosphate dehydrogenase; Phosphoglycerate kinase; 2,3-bisphosphoglycerate-dependent phosphoglycerate mutase; Pyruvate kinase; Pgi

## Genes in the diagram
GEM_0619, GEM_0618, pgi, rbsK, GEM_3022, GEM_2884, pgk, gpmA, greA, GEM_0806

## Compounds and other labels in the diagram
1,3-bisphosphoglycerate; 2-Phosphoglyceric acid; 3-Phosphoglyceric acid; Acetyl-CoA; Adenosine diphosphate; Adenosine triphosphate; D-Glucose; D-Glyceraldehyde 3-phosphate; Dihydroxyacetone phosphate; Elongation; Fructose 1,6-bisphosphate; Fructose 6-phosphate; Hydrogen Ion; NAD; NADH; Phosphate; Phosphoenol pyruvate; Protein; Pyruvate; Pyruvic acid; Water

## Description
Glycolysis is a metabolic pathway consisting of ten reactions that convert glucose to pyruvate, releasing energy to form ATP and NADH. It occurs in two phases: the chemical priming phase and the energy-yielding phase. In the priming phase, D-glucose, which can be imported or derived from galactose metabolism, is phosphorylated to glucose-6-phosphate by a hexokinase-like enzyme, using ATP. This is then converted to fructose-6-phosphate, which is further phosphorylated to fructose-1,6-bisphosphate by 6-phosphofructokinase, also using ATP. Aldolase then splits fructose-1,6-bisphosphate into dihydroxyacetone phosphate and glyceraldehyde-3-phosphate, which can interconvert via triosephosphate isomerase. In the energy-yielding phase, glyceraldehyde-3-phosphate is converted to 1,3-bisphosphoglycerate by glyceraldehyde-3-phosphate dehydrogenase, producing NADH in the process. ATP is generated when 1,3-bisphosphoglycerate is converted to 3-phosphoglycerate. Further steps involve the conversion of 3-phosphoglycerate to 2-phosphoglycerate by phosphoglycerate mutase, followed by conversion to phosphoenolpyruvate by enolase. Finally, pyruvate kinase converts phosphoenolpyruvate to pyruvate, producing ATP in the process. Pyruvate then participates in further metabolic pathways, including pyruvate metabolism, tyrosine metabolism, and the synthesis of pantothenate and CoA.